Acetyl-CoA biosynthesis in Pedococcus dokdonensis

Class: Metabolic intermediate biosynthesis. Proteins placed by automatic annotation (unreviewed entries).

Sub-pathway: acetyl-CoA from acetate
Step 1 of 2: acetate kinase (EC 2.7.2.1). Genes: ackA (SAMN04489867_1019, A0A1H0NSF6)
  acetate + ATP = acetyl phosphate + ADP [RHEA:11352]
Step 2 of 2: phosphate acetyltransferase (EC 2.3.1.8). Genes: SAMN04489867_1020 (A0A1H0NSA4)
  acetyl-CoA + phosphate = acetyl phosphate + CoA [RHEA:19521]
